# Pinene, camphor and geraniol degradation - Rhizobium ruizarguesonis
KEGG pathway rrg00907
Organism: Rhizobium ruizarguesonis (Prokaryotes > Bacteria > Alphaproteobacteria > Rhizobium)
The steps and any description are KEGG's general ones. This genome's genes are matched to them by orthology.
Class: Metabolism > Metabolism of terpenoids and polyketides

Reactions:
  (2E)-5-Methylhexa-2,4-dienoyl-CoA => 3-Hydroxy-5-methylhex-4-enoyl-CoA. (2E)-5-Methylhexa-2,4-dienoyl-CoA + H2O <=> 3-Hydroxy-5-methylhex-4-enoyl-CoA (R08093, EC 4.2.1.17). Catalysed by enoyl-CoA hydratase: J3P73_02160; 3-hydroxyacyl-CoA dehydrogenase / enoyl-CoA hydratase / 3-hydroxybutyryl-CoA epimerase: J3P73_03545.
  3-Hydroxy-5-methylhex-4-enoyl-CoA => 5-Methyl-3-oxo-4-hexenoyl-CoA. 3-Hydroxy-5-methylhex-4-enoyl-CoA + NAD+ <=> 5-Methyl-3-oxo-4-hexenoyl-CoA + NADH + H+ (R08094, EC 1.1.1.35). Catalysed by 3-hydroxyacyl-CoA dehydrogenase / enoyl-CoA hydratase / 3-hydroxybutyryl-CoA epimerase: J3P73_03545.
  cis-2-Methyl-5-isopropylhexa-2,5-dienoyl-CoA => 3-Hydroxy-2,6-dimethyl-5-methylene-heptanoyl-CoA. cis-2-Methyl-5-isopropylhexa-2,5-dienoyl-CoA + H2O <=> 3-Hydroxy-2,6-dimethyl-5-methylene-heptanoyl-CoA (R06411, EC 4.2.1.17). Catalysed by enoyl-CoA hydratase: J3P73_02160; 3-hydroxyacyl-CoA dehydrogenase / enoyl-CoA hydratase / 3-hydroxybutyryl-CoA epimerase: J3P73_03545.
  trans-2-Methyl-5-isopropylhexa-2,5-dienoyl-CoA => 3-Hydroxy-2,6-dimethyl-5-methylene-heptanoyl-CoA. trans-2-Methyl-5-isopropylhexa-2,5-dienoyl-CoA + H2O <=> 3-Hydroxy-2,6-dimethyl-5-methylene-heptanoyl-CoA (R06412, EC 4.2.1.17). Catalysed by enoyl-CoA hydratase: J3P73_02160; 3-hydroxyacyl-CoA dehydrogenase / enoyl-CoA hydratase / 3-hydroxybutyryl-CoA epimerase: J3P73_03545.
